Organism: Aspergillus violaceofuscus CBS 115571. Proteins placed by automatic annotation (unreviewed entries).

Sub-pathway: (S)-3-hydroxy-3-methylglutaryl-CoA from 3-isovaleryl-CoA
Step 2 of 3: methylcrotonoyl-CoA carboxylase (EC 6.4.1.4). Genes: BO99DRAFT_369221 (A0A2V5H2E7), BO99DRAFT_466465 (A0A2V5H360)
  3-methylbut-2-enoyl-CoA + hydrogencarbonate + ATP = 3-methyl-(2E)-glutaconyl-CoA + ADP + phosphate + H(+) [RHEA:13589]

Pathway: L-leucine degradation (amino-acid degradation) in Aspergillus violaceofuscus CBS 115571.
